One subsystem of Gut microbiome atlas model msp_0281, a genome-scale metabolic model of Catenibacterium sp. CAG:290 (metagenomic species pangenome msp_0281): 13 reactions.
The model file names no subsystems; reactions are grouped by the subsystem or pathway that their identifiers have in BiGG, VMH, KEGG or MetaCyc, so a group may be only a fragment of its pathway.

1. 5-Aminolevulinate hydro-lyase(adding 5-aminolevulinate and, EC 4.2.1.24
   2 5-Aminolevulinate → 2 H2O + H+ + Porphobilinogen  (cytosol)

2. Porphobilinogen ammonia-lyase (polymerizing), EC 2.5.1.61, 4.3.1.8
   H2O + 4 Porphobilinogen → 4 NH3 + Hydroxymethylbilane  (cytosol)

3. Hydroxymethylbilane hydro-lyase(cyclizing), EC 4.2.1.75
   Hydroxymethylbilane ⇌ H2O + UroporphyrinogenIII  (cytosol)

4. S-Adenosyl-L-methionine:uroporphyrin-III C-methyltransferase, EC 4.99.1.4
   2 H+ + Siroheme → Sirohydrochlorin + Fe2+  (cytosol)

5. S-Adenosyl-L-methionine:uroporphyrin-III C-methyltransferase, EC 1.3.1.76, 2.1.1.107
   NADH + H+ + Sirohydrochlorin → NAD + Precorrin 2  (cytosol)

6. Mg-protoporphyrin IX magnesium-lyase, EC 6.6.1.1
   H2O + ATP + Mg + Protoporphyrin ⇌ ADP + Phosphate + 3 H+ + Mg-protoporphyrin IX  (cytosol)

7. Nicotinate-nucleotide:dimethylbenzimidazole, EC 2.4.2.21
   Nicotinate ribonucleotide + Dimethylbenzimidazole ⇌ H+ + Niacin + alpha-Ribazole 5'-phosphate  (cytosol)

8. alpha-ribazole 5-phosphate phosphatase, EC 3.1.3.73
   H2O + alpha-Ribazole 5'-phosphate → Phosphate + H+ + alpha-Ribazole  (cytosol)

9. S-Adenosyl-L-methionine:1-precorrin-6Y C5,15-methyltransferase, EC 2.1.1.132
   2 S-Adenosyl-L-methionine + Precorrin 6B ⇌ CO2 + 2 S-Adenosyl-homocysteine + 2 H+ + Precorrin 8  (cytosol)

10. precorrin-6Y:NADP+ oxidoreductase, EC 1.3.1.54
   NADP + Precorrin 6B ⇌ NADPH + H+ + Precorrin 6A  (cytosol)

11. precorrin-6A reductase, EC 1.3.1.54
   NADPH + H+ + Cobalt-precorrin 6 ⇌ NADP + Cobalt-precorrin 6B  (cytosol)

12. coproporphyrinogen-III:S-adenosyl-L-methionine, EC 1.3.99.22
   2 S-Adenosyl-L-methionine + CoproporphyrinogenIII ⇌ 2 CO2 + 2 L-Methionine + ProtoporphyrinogenIX + 2 5'-Deoxyadenosine  (cytosol)

13. L-Glutamate:tRNA(Glu) ligase (AMP-forming), EC 6.1.1.17, 6.1.1.24
   ATP + L-Glutamate + H+ + tRNA-Glu → PPi + AMP + L-Glutamyl-tRNA-Glu  (cytosol)

Subsystem: Porphyrin and chlorophyll metabolism